Sperm Motility And Taxes

Organism: Xenopus tropicalis
Source: Reactome R-XTR-1300642; GO: sperm-egg recognition (GO:0035036)

Inferred computationally, by protein orthology, from the curated human pathway; names of forms and residue numbers follow that pathway's proteins.

PMID: 18725941, 23453951, 22017176

Part of: Fertilization

Steps:

Step 1: Hv1 Mediated H+ Permeability
Equation: H+ [cytoplasm] → H+ [extracellular region]
Catalysed by: HV1 Channel [plasma membrane], voltage-gated monoatomic cation channel activity
Where:
  HV1 Channel = complex of 2 HVCN1
PMID: 20144758

Genes (1): hvcn1